One subsystem of EMBL GEMs Rickettsia bellii RML369 C, a genome-scale metabolic model of Rickettsia bellii RML369 C: 4 reactions and 1 gene.
The model file names no subsystems; reactions are grouped by the subsystem or pathway that their identifiers have in BiGG, VMH, KEGG or MetaCyc, so a group may be only a fragment of its pathway.

- H+ + NADPH + O2 + Palmitoyl-CoA (n-C16:0CoA) → 2 H2O + Hexadecenoyl-CoA (n-C16:1CoA) + NADP+ in the cytosol. Palmitoyl CoA desaturase  n C160CoA   n C161CoA (EC 1.14.19.1), encoded by WP_011476820.1.
- ATP + 9 CoA + 7 FAD + 8 H2O + 8 NAD+ + Octadecenoate (n-C18:1) → 9 Acetyl-CoA + AMP + 7 FADH2 + 8 H+ + 8 NADH + Diphosphate in the cytosol. FAO10, no gene assigned.
- H2O + Phosphatidylethanolamine (dihexadecanoyl, n-C16:0) → 2-Acyl-sn-glycero-3-phosphoethanolamine (n-C16:0) + H+ + Hexadecanoate (n-C16:0) in the cytosol. PLIPA1E160 (EC 3.1.1.32), no gene assigned.
- H2O + Phosphatidylethanolamine (dioctadecanoyl, n-C18:0) → 2-Acyl-sn-glycero-3-phosphoethanolamine (n-C18:0) + H+ + Octadecanoate (n-C18:0) in the cytosol. PLIPA1E180 (EC 3.1.1.32), no gene assigned.

Subsystem: Fatty Acid Metabolism